A KEGG organism pathway
Organism: Liquorilactobacillus nagelii (Prokaryotes > Bacteria > Bacilli > Liquorilactobacillus)
Genes are placed on KEGG's reference pathway by orthology. The organism may not use every step.

[Genes]
* BSQ50_00525: aspartate racemase [K01779; EC 5.1.1.13]

Name of this pathway: Nonribosomal peptide structures - Liquorilactobacillus nagelii
KEGG pathway lng01054
Class: Metabolism > Metabolism of terpenoids and polyketides
